Glutamate metabolism in Caldisericum exile AZM16c01
Subsystem of EMBL GEMs Caldisericum exile AZM16c01, a genome-scale metabolic model of Caldisericum exile AZM16c01. It holds 3 reactions and 2 genes.
The model file names no subsystems; reactions are grouped by the subsystem or pathway that their identifiers have in BiGG, VMH, KEGG or MetaCyc, so a group may be only a fragment of its pathway.

reaction | equation | compartment | EC | gene rule | PMID
Glutamine synthetase | ATP + L-Glutamate + Ammonium -> ADP + L-Glutamine + H+ + Phosphate | cytosol | 6.3.1.2 | WP_014453164.1 | -
Glutamate dehydrogenase  NAD | L-Glutamate + H2O + NAD+ -> 2-Oxoglutarate + H+ + NADH + Ammonium | cytosol | 1.4.1.4 | WP_014453984.1 | -
Glutamate dehydrogenase (NADP) | L-Glutamate + H2O + NADP+ <-> 2-Oxoglutarate + H+ + NADPH + Ammonium | cytosol | 1.4.1.4 | WP_014453984.1 | -

Genes: WP_014453164.1, WP_014453984.1